L-methionine biosynthesis via de novo pathway in Peteryoungia ipomoeae

Class: Amino-acid biosynthesis. Proteins placed by automatic annotation (unreviewed entries).

Sub-pathway: L-homocysteine from O-succinyl-L-homoserine
Step 1 of 1. Genes: metZ (FAA97_07680, A0A4S8P3D2)
  O-succinyl-L-homoserine + hydrogen sulfide = L-homocysteine + succinate [RHEA:27826]

Sub-pathway: L-homoserine from L-aspartate
Step 1 of 3: aspartate kinase (EC 2.7.2.4). Genes: FAA97_14695 (A0A4V4HMK4)
  L-aspartate + ATP = 4-phospho-L-aspartate + ADP [RHEA:23776]
Step 2 of 3: aspartate-semialdehyde dehydrogenase (EC 1.2.1.11). Genes: asd (FAA97_12830, A0A4S8NXK3)
  L-aspartate 4-semialdehyde + phosphate + NADP(+) = 4-phospho-L-aspartate + NADPH + H(+) [RHEA:24284]

Sub-pathway: L-methionine from L-homocysteine (MetH route)
Step 1 of 1: methionine synthase (EC 2.1.1.13). Genes: metH (FAA97_00830, A0A4S8P437)
  (6S)-5-methyl-5,6,7,8-tetrahydrofolate + L-homocysteine = (6S)-5,6,7,8-tetrahydrofolate + L-methionine [RHEA:11172]

Sub-pathway: O-acetyl-L-homoserine from L-homoserine
Step 1 of 1: homoserine O-acetyltransferase (EC 2.3.1.31). Genes: metAA (FAA97_13160, A0A4S8NXP6)
  L-homoserine + acetyl-CoA = O-acetyl-L-homoserine + CoA [RHEA:13701]

Not placed at a step:
Other members. Genes: FAA97_03710 (A0A4S8P7A1)
